L-methionine biosynthesis via salvage pathway in Mycolicibacterium diernhoferi

Class: Amino-acid biosynthesis. Proteins placed by automatic annotation (unreviewed entries).

Sub-pathway: S-methyl-5-thio-alpha-D-ribose 1-phosphate from S-methyl-5'-thioadenosine (phosphorylase route)
Step 1 of 1: S-methyl-5'-thioadenosine phosphorylase (EC 2.4.2.28). Genes: mtnP (CRI78_07920, A0A1Q4HCD9)
  S-methyl-5'-thioadenosine + phosphate = 5-(methylsulfanyl)-alpha-D-ribose 1-phosphate + adenine [RHEA:11852]
